A KEGG organism pathway
Organism: Pseudoalteromonas distincta (Prokaryotes > Bacteria > other Gammaproteobacteria > Pseudoalteromonas)
Genes are placed on KEGG's reference pathway by orthology. The organism may not use every step.

Reactions
* 1D-myo-Inositol 3-phosphate => myo-Inositol. 1D-myo-Inositol 3-phosphate + H2O <=> myo-Inositol + Orthophosphate (R01187, EC 3.1.3.25). Catalysed by myo-inositol-1(or 4)-monophosphatase: suhB (FFU37_13680).
* Inositol 1-phosphate => myo-Inositol. Inositol 1-phosphate + H2O <=> myo-Inositol + Orthophosphate (R01185, EC 3.1.3.25). Catalysed by myo-inositol-1(or 4)-monophosphatase: suhB.
* 3-Oxopropanoate => Acetyl-CoA. 3-Oxopropanoate + CoA + NAD+ <=> Acetyl-CoA + CO2 + NADH + H+ (R00705, EC 1.2.1.18, 1.2.1.27). Catalysed by malonate-semialdehyde dehydrogenase (acetylating) / methylmalonate-semialdehyde dehydrogenase: FFU37_06480.
* 3-Oxopropanoate => Acetyl-CoA. 3-Oxopropanoate + CoA + NADP+ <=> Acetyl-CoA + CO2 + NADPH + H+ (R00706, EC 1.2.1.18). Catalysed by malonate-semialdehyde dehydrogenase (acetylating) / methylmalonate-semialdehyde dehydrogenase: FFU37_06480.
* Glycerone phosphate => D-Glyceraldehyde 3-phosphate. D-Glyceraldehyde 3-phosphate <=> Glycerone phosphate (R01015, EC 5.3.1.1). Catalysed by triosephosphate isomerase (TIM): FFU37_03600.
* myo-Inositol 4-phosphate => myo-Inositol. myo-Inositol 4-phosphate + H2O <=> myo-Inositol + Orthophosphate (R01186, EC 3.1.3.25). Catalysed by myo-inositol-1(or 4)-monophosphatase: suhB.
* Phytic acid => D-myo-Inositol 1,2,4,5,6-pentakisphosphate. Phytic acid + H2O <=> D-myo-Inositol 1,2,4,5,6-pentakisphosphate + Orthophosphate (R03371, EC 3.1.3.8). Catalysed by 3-phytase: FFU37_11115.
* scyllo-Inositol <=> 2,4,6/3,5-Pentahydroxycyclohexanone. scyllo-Inositol + NADP+ <=> 2,4,6/3,5-Pentahydroxycyclohexanone + NADPH + H+ (R09954, EC 1.1.1.-). Catalysed by scyllo-inositol 2-dehydrogenase (NADP+): FFU37_19220.

This pathway is Inositol phosphate metabolism - Pseudoalteromonas distincta.
KEGG pathway pdv00562
Class: Metabolism > Carbohydrate metabolism
